geranylgeranyl diphosphate biosynthesis

Organism: Chromochloris zofingiensis
Source: CzofingiensisCyc enzyme list, placed on PMN pathways by enzyme name (computationally predicted pathway/genome database)

Identifier: PWY-5120
Synonyms: GGPP biosynthesis
Pathway class: Geranylgeranyl Diphosphate Biosynthesis
Part of: superpathway of phylloquinol biosynthesis; superpathway of geranylgeranyldiphosphate biosynthesis I (via mevalonate); superpathway of geranylgeranyl diphosphate biosynthesis II (via MEP)
Linked pathways: (2E,6E)-farnesyl diphosphate -> trans, trans-farnesyl diphosphate biosynthesis
Evidence in the reference record: computational

Summary (from the reference record of this pathway):
General Information: Geranylgeranyl pyrophosphate (GGPP) is a crucial compound involved in the biosynthesis of a variety of terpenoids including chlorophylls, carotenoids, tocopherols, plastoquinones, and the plant hormones gibberellin and abscisic acid [PMID 12427975]. Moreover, GGPP is also used in posttranslational modifications of proteins (geranylgeranylation) which is important for membrane adhesion as well as the function of some proteins [PMID 11500541, 16183844]. In plants, GGPP is synthesized in two compartments at least: the cytosol and plastids. In both these compartments the formation of GGPP from isopentenyl pyrophosphate (IPP) and dimethylallyl pyrophosphate (DMAPP) is achieved through the same sequence of reactions, but the origin of the IPP and DMAPP differs. In the plastid, these compounds come from the methylerythritol phosphate pathway I whereas in the cytosol, they come from the mevalonate pathway I. The metabolic fate of GGPP also differs in the two compartments. Cytosolic GGPP is primarily used for protein geranylgeranylation whereas plastidic GGPP is used as an input into many important metabolic pathways [PMID 12427975].

Steps:
1. (2E,6E)-farnesyl diphosphate + 3-methylbut-3-en-1-yl diphosphate => geranylgeranyl diphosphate + diphosphate (EC 2.5.1.29; FARNESYLTRANSTRANSFERASE-RXN)
   enzyme: geranylgeranyl diphosphate synthase, encoded by Cz02g19200

Genes (1): Cz02g19200
